Histidine biosynthesis in Thermoplasmatales archaeon B DKE

Genome GCA_016806715.1 (Thermoplasmatota); 3 of 11 orthologous groups present.

- PrsA, Phosphoribosylpyrophosphate synthetase (COG0462; EC 2.7.6.1): Thermo_00699 (QRF75205.1, 300 aa)
- HisB1/GmhB, Histidinol phosphatase, HAD superfamily (COG0241; EC 3.1.3.15): Thermo_00472 (QRF74979.1, 153 aa)
- HIS2, Histidinol phosphatase, PHP family (COG1387; EC 3.1.3.15): Thermo_01792 (QRF76275.1, 568 aa)
Not found in this genome: HisG (COG0040), HisI2 (COG0140), HisI1 (COG0139), HisA (COG0106), HisF (COG0107), HisH (COG0118), HisB2 (COG0131), HisD (COG0141)
